One subsystem of EMBL GEMs Psychrilyobacter atlanticus DSM 19335, a genome-scale metabolic model of Psychrilyobacter atlanticus DSM 19335: 6 reactions and 2 genes.
The model file names no subsystems; reactions are grouped by the subsystem or pathway that their identifiers have in BiGG, VMH, KEGG or MetaCyc, so a group may be only a fragment of its pathway.

- H2O + 3'-AMP -> Adenosine + Phosphate in the cytosol. 3  nucleotidase  3  AMP (EC 3.1.3.6), encoded by WP_051251552.1.
- H2O + 3'-UMP -> Phosphate + Uridine in the cytosol. 3  nucleotidase  3  UMP (EC 3.1.3.6), encoded by WP_051251552.1.
- H2O + 3'-cmp -> Cytidine + Phosphate in the cytosol. 3  nucleotidase  3  cMP (EC 3.1.3.6), encoded by WP_051251552.1.
- H2O + 3'-GMP -> Guanosine + Phosphate in the cytosol. 3  nucleotidase  guanosine 3  phosphate (EC 3.1.3.6), encoded by WP_051251552.1.
- ATP + Deoxycytidine -> ADP + DCMP + H+ in the cytosol. Deoxycytidine kinase (EC 2.7.1.145, 2.7.1.213, 2.7.1.74), encoded by WP_028856409.1.
- 2 H2O + O2 + Urate -> Allantoin + CO2 + Hydrogen peroxide in the cytosol. Uricase (EC 1.7.3.3), no gene assigned.

Genes: WP_051251552.1, WP_028856409.1

Subsystem: Nucleotides and nucleic acids